beta-Alanine metabolism - Sporanaerobacter sp. UW_FK_SPOR1_1
KEGG pathway spok00410
Organism: Sporanaerobacter sp. UW_FK_SPOR1_1 (Prokaryotes > Bacteria > other Bacillota > Sporanaerobacter)
Derived from the reference map by orthology, which does not show that the pathway is active here.
Only part of this genome's gene assignments is listed here.
Class: Metabolism > Metabolism of other amino acids

Reactions:
- beta-Alanine => Pantothenate. ATP + (R)-Pantoate + beta-Alanine <=> AMP + Diphosphate + Pantothenate (R02473, EC 6.3.2.1). Catalysed by pantoate--beta-alanine ligase: panC (ACFWUA_04180).
